Clusters of the STRING functional association network
Organism: Gossypium raimondii

Mixed, incl. Histone H3-K9 dimethylation, and Protein of unknown function DUF620: A0A0D2N6J4, A0A0D2QLR1, A0A0D2R264, A0A0D2S1X5, A0A0D2T1Q1, A0A0D2V3J0
Mixed, incl. Petal formation-expressed, and Protein of unknown function DUF1685: A0A0D2QPU0, A0A0D2T0V1, A0A0D2VEZ3, A0A0D2VF84, A0A0D2VKX9, A0A0D2W0X9
Mixed, incl. 11-S seed storage protein, plant, and Ent-kaurenoate oxidase activity: A0A0D2MNG5, A0A0D2S0F2, A0A0D2SV22, A0A0D2T4K9, A0A0D2UDK9
Mixed, incl. Enzyme-directed rRNA pseudouridine synthesis, and SpoU rRNA Methylase family: A0A0D2MEL8, A0A0D2NED1, A0A0D2NS23, A0A0D2PIW6, A0A0D2QI45, A0A0D2QYI2, A0A0D2R1B8, A0A0D2R302, A0A0D2R8X8, A0A0D2RFW0, A0A0D2RHY2, A0A0D2RKY7, A0A0D2RN49, A0A0D2RPA4, A0A0D2RQ85, A0A0D2RV35, A0A0D2RZ70, A0A0D2SCS9, A0A0D2SIM6, A0A0D2SL97, A0A0D2SQT7, A0A0D2SRY7, A0A0D2TB57, A0A0D2TB75, A0A0D2TJR4, A0A0D2TY92, A0A0D2U150, A0A0D2U944, A0A0D2UG27, A0A0D2UQ29, A0A0D2UR11, A0A0D2UUS8, A0A0D2V3K6, A0A0D2VIR4
Mixed, incl. Enzyme-directed rRNA pseudouridine synthesis, and GTP binding domain: A0A0D2MEL8, A0A0D2NED1, A0A0D2NS23, A0A0D2PIW6, A0A0D2QI45, A0A0D2QYI2, A0A0D2R1B8, A0A0D2R302, A0A0D2R8X8, A0A0D2RFW0, A0A0D2RKY7, A0A0D2RN49, A0A0D2RPA4, A0A0D2RQ85, A0A0D2RV35, A0A0D2RZ70, A0A0D2SCS9, A0A0D2SIM6, A0A0D2SL97, A0A0D2SQT7, A0A0D2TB75, A0A0D2TJR4, A0A0D2TY92, A0A0D2UG27, A0A0D2UR11, A0A0D2UUS8, A0A0D2V3K6, A0A0D2VIR4
Mixed, incl. Transcription factor IBH1-like, bHLH domain, and Purine nucleobase transmembrane transport: A0A0D2PH68, A0A0D2PSU4, A0A0D2QFN8, A0A0D2SNZ5, A0A0D2U5G2, A0A0D2VDQ6
Mixed, incl. Nucleoside transport, and Protein of unknown function DUF1685: A0A0D2MPP6, A0A0D2PLW3, A0A0D2PLZ7, A0A0D2PZU0, A0A0D2QDP9, A0A0D2R984, A0A0D2RDL2, A0A0D2S048, A0A0D2SLD0, A0A0D2SU02, A0A0D2TAJ7, A0A0D2THC5, A0A0D2TRH8, A0A0D2TUA2, A0A0D2UAY6, A0A0D2UXZ1, A0A0D2VG96
Mixed, incl. SAM domain (Sterile alpha motif), and Petal formation-expressed: A0A0D2RDL2, A0A0D2SLD0, A0A0D2SU02, A0A0D2THC5, A0A0D2TUA2
Mixed, incl. Enzyme-directed rRNA pseudouridine synthesis, and SpoU rRNA Methylase family: A0A0D2MEL8, A0A0D2NED1, A0A0D2PIW6, A0A0D2QI45, A0A0D2QYI2, A0A0D2R302, A0A0D2R8X8, A0A0D2RFW0, A0A0D2RKY7, A0A0D2RN49, A0A0D2RPA4, A0A0D2RV35, A0A0D2RZ70, A0A0D2SIM6, A0A0D2SL97, A0A0D2SQT7, A0A0D2TB75, A0A0D2TJR4, A0A0D2TY92, A0A0D2V3K6, A0A0D2VIR4
Mixed, incl. Histone H3-K9 dimethylation, and Equilibrative nucleoside transporter: A0A0D2MPP6, A0A0D2PZU0, A0A0D2QDP9, A0A0D2R984, A0A0D2TRH8, A0A0D2UAY6
Mixed, incl. F-box protein SNE/GID2, and Transport of virus in multicellular host: A0A0D2NEI0, A0A0D2PII1, A0A0D2S0S8, A0A0D2T246, A0A0D2T9L7
Mostly uncharacterized, incl. Phosphoinositide-specific phospholipase C, efhand-like, and Transmembrane protein At5g59350-like: A0A0D2M1V8, A0A0D2QLU0, A0A0D2QLY6, A0A0D2QM32, A0A0D2QPH1, A0A0D2RVF2, A0A0D2RZ29, A0A0D2S7B0, A0A0D2SBV5, A0A0D2SQA0, A0A0D2T1X8, A0A0D2TBN0, A0A0D2TT63, A0A0D2TWX8, A0A0D2UN34, A0A0D2W6X8, A0A0D2W798
Mixed, incl. Purine nucleoside transmembrane transport, and Epidermal patterning factor proteins: A0A0D2M1V8, A0A0D2QLU0, A0A0D2QLY6, A0A0D2QM32, A0A0D2SQA0, A0A0D2UN34
Mixed, incl. GTP-binding protein, ribosome biogenesis, YsxC, and SpoU rRNA Methylase family: A0A0D2MEL8, A0A0D2NED1, A0A0D2PIW6, A0A0D2QYI2, A0A0D2R302, A0A0D2RFW0, A0A0D2RN49, A0A0D2RPA4, A0A0D2RV35, A0A0D2SIM6, A0A0D2SL97, A0A0D2SQT7, A0A0D2TJR4, A0A0D2TY92, A0A0D2V3K6
Mixed, incl. Phosphoinositide-specific phospholipase C, efhand-like, and VQ motif-containing protein 15/22: A0A0D2QPH1, A0A0D2RVF2, A0A0D2S7B0, A0A0D2TT63, A0A0D2W6X8
Mixed, incl. ENT domain, and Protein BREVIS RADIX-like: A0A0D2M8P6, A0A0D2QP86, A0A0D2QVN5, A0A0D2R5U6, A0A0D2SPN2, A0A0D2SUZ6, A0A0D2SXN4, A0A0D2T3C6, A0A0D2T4G3, A0A0D2UE71, A0A0D2UZF8
Mixed, incl. Petal formation-expressed, and Protein of unknown function (DUF1218): A0A0D2M8P6, A0A0D2QVN5, A0A0D2SUZ6, A0A0D2T3C6, A0A0D2UZF8
Mixed, incl. GTP-binding protein, ribosome biogenesis, YsxC, and SpoU rRNA Methylase family: A0A0D2MEL8, A0A0D2NED1, A0A0D2PIW6, A0A0D2QYI2, A0A0D2RN49, A0A0D2RV35, A0A0D2SIM6, A0A0D2SL97, A0A0D2TJR4, A0A0D2V3K6
Mixed, incl. Protein of unknown function DUF1685, and Transmembrane protein At5g59350-like: A0A0D2QNX5, A0A0D2QU99, A0A0D2RFK5, A0A0D2SGE1, A0A0D2SP04, A0A0D2T9K2, A0A0D2TIN5, A0A0D2UEM5, A0A0D2UNJ2, A0A0D2V5K2, A0A0D2V6N1, A0A0D2W219
Mixed, incl. Transmembrane protein At5g59350-like, and Petal formation-expressed: A0A0D2RFK5, A0A0D2SP04, A0A0D2TIN5, A0A0D2UEM5, A0A0D2V6N1, A0A0D2W219
Mixed, incl. Protein of unknown function DUF1685, and KIP1-like protein: A0A0D2QNX5, A0A0D2QU99, A0A0D2SGE1, A0A0D2T9K2, A0A0D2UNJ2, A0A0D2V5K2
Mixed, incl. Negative regulation of ribosome biogenesis, and GTP-binding protein, ribosome biogenesis, YsxC: A0A0D2MEL8, A0A0D2NED1, A0A0D2SIM6, A0A0D2SL97, A0A0D2TJR4
Mixed, incl. Transmembrane protein 161A/B, and Synthesis of Lipoxins (LX): A0A0D2M8E9, A0A0D2NKK6, A0A0D2RQS6, A0A0D2RXQ2, A0A0D2T892, A0A0D2U1Z3, A0A0D2U4H5
Mostly uncharacterized, incl. Cyclin-dependent kinase inhibitor, and Endonuclease/Exonuclease/phosphatase family: A0A0D2M2S0, A0A0D2M522, A0A0D2M751, A0A0D2MZV6, A0A0D2N9W2, A0A0D2PT61, A0A0D2PVI1, A0A0D2PY30, A0A0D2PY69, A0A0D2Q157, A0A0D2QQN5, A0A0D2QVD9, A0A0D2REG9, A0A0D2RV82, A0A0D2RW43, A0A0D2RWJ1, A0A0D2RZT2, A0A0D2SAG8, A0A0D2SY97, A0A0D2T2H7, A0A0D2T7I1, A0A0D2TDD6, A0A0D2TEY8, A0A0D2TL12, A0A0D2TQ41, A0A0D2TWX1, A0A0D2U2Q0, A0A0D2U2Z2, B456_N0188001, A0A0D2ULI4, A0A0D2URG7, A0A0D2UYU7, A0A0D2UZ02, A0A0D2V4M5, A0A0D2V5X3, A0A0D2V995, A0A0D2VKX6, B456_N0188002
Mostly uncharacterized, incl. Cyclin-dependent kinase inhibitor, and Ion gated channel activity: A0A0D2M2S0, A0A0D2M522, A0A0D2MZV6, A0A0D2PT61, A0A0D2PVI1, A0A0D2PY30, A0A0D2PY69, A0A0D2QQN5, A0A0D2QVD9, A0A0D2REG9, A0A0D2RW43, A0A0D2RWJ1, A0A0D2RZT2, A0A0D2SAG8, A0A0D2SY97, A0A0D2T2H7, A0A0D2T7I1, A0A0D2TDD6, A0A0D2TEY8, A0A0D2TL12, A0A0D2TQ41, A0A0D2U2Q0, A0A0D2U2Z2, B456_N0188001, A0A0D2ULI4, A0A0D2URG7, A0A0D2UYU7, A0A0D2UZ02, A0A0D2V4M5, A0A0D2V5X3, A0A0D2V995, A0A0D2VKX6, B456_N0188002
Mixed, incl. Cyclin-dependent kinase inhibitor, and Ion gated channel activity: A0A0D2M2S0, A0A0D2M522, A0A0D2MZV6, A0A0D2PY30, A0A0D2QVD9, A0A0D2REG9, A0A0D2T2H7, A0A0D2T7I1, A0A0D2TEY8, A0A0D2TL12, A0A0D2U2Q0, A0A0D2U2Z2, B456_N0188001, A0A0D2ULI4, A0A0D2URG7, A0A0D2UYU7, A0A0D2UZ02, A0A0D2VKX6, B456_N0188002
Mixed, incl. Cyclin-dependent kinase inhibitor, and NmrA-like domain: A0A0D2PY30, A0A0D2REG9, A0A0D2T7I1, A0A0D2TEY8, A0A0D2TL12, A0A0D2U2Z2, B456_N0188001, A0A0D2ULI4, A0A0D2UZ02, A0A0D2VKX6, B456_N0188002
Mixed, incl. Protein serine/threonine kinase inhibitor activity, and B3 DNA binding domain: A0A0D2T7I1, A0A0D2TL12, A0A0D2ULI4, A0A0D2UZ02, A0A0D2VKX6
Protein kinase inhibitor, and NmrA-like domain: A0A0D2PY30, A0A0D2REG9, A0A0D2U2Z2, B456_N0188001, B456_N0188002
Mixed, incl. 11-S seed storage protein, plant, and Protein of unknown function (DUF3675): A0A0D2M2S0, A0A0D2QVD9, A0A0D2T2H7, A0A0D2U2Q0, A0A0D2URG7
Mostly uncharacterized, incl. At4g08330-like, and 11-S seed storage protein, plant: A0A0D2PVI1, A0A0D2PY69, A0A0D2QQN5, A0A0D2RW43, A0A0D2RWJ1, A0A0D2SAG8, A0A0D2SY97, A0A0D2TQ41, A0A0D2V4M5, A0A0D2V5X3, A0A0D2V995
Mixed, incl. At4g08330-like, and 11-S seed storage protein, plant: A0A0D2PVI1, A0A0D2PY69, A0A0D2TQ41, A0A0D2V4M5, A0A0D2V5X3, A0A0D2V995
Mixed, incl. Protein response to low sulfur, and Protein of unknown function (DUF760): A0A0D2MXH7, A0A0D2PA08, A0A0D2PB29, A0A0D2PW29, A0A0D2PZG9, A0A0D2QGN2, A0A0D2R933, A0A0D2RBM6, A0A0D2RS27, A0A0D2RY78, A0A0D2S9S4, A0A0D2SQT4, A0A0D2SQZ9, A0A0D2SWM8, A0A0D2TKI3, A0A0D2TV20, A0A0D2UE28, A0A0D2URD7
Mixed, incl. Protein of unknown function (DUF760), and Transcription factor IBH1-like: A0A0D2QGN2, A0A0D2R933, A0A0D2RBM6, A0A0D2S9S4, A0A0D2TV20, A0A0D2UE28
Mixed, incl. Protein response to low sulfur, and Transmembrane protein DDB_G0292058-like: A0A0D2MXH7, A0A0D2PA08, A0A0D2PB29, A0A0D2PZG9, A0A0D2RY78, A0A0D2SQT4, A0A0D2SQZ9, A0A0D2TKI3
Mixed, incl. Purine nucleobase transmembrane transport, and Positive regulation of DNA endoreduplication: A0A0D2N2B7, A0A0D2NGA4, A0A0D2QS67, A0A0D2RM48, A0A0D2RM68, A0A0D2RW41, A0A0D2S9Y9, A0A0D2SUR4, A0A0D2UCP4, A0A0D2ULK2
Mixed, incl. Purine nucleobase transmembrane transport, and Protein of unknown function DUF1645, plant: A0A0D2NGA4, A0A0D2QS67, A0A0D2RM48, A0A0D2RW41, A0A0D2UCP4
Mixed, incl. Protease binding, and Tyrosyl-DNA phosphodiesterase: A0A0D2PG45, A0A0D2Q348, A0A0D2Q8S6, A0A0D2QES7, A0A0D2QFF0, A0A0D2QGK5, A0A0D2QKZ5, A0A0D2RL37, A0A0D2S847, A0A0D2U869, A0A0D2UJK1, A0A0D2V854
Mixed, incl. Cysteine-type endopeptidase inhibitor activity, and Glutathione S-transferase, C-terminal domain: A0A0D2Q348, A0A0D2QES7, A0A0D2S847, A0A0D2U869, A0A0D2V854
Glycosyl transferase CAP10 domain, and Regulation of viral process: A0A0D2MBC7, A0A0D2QPT3, A0A0D2SQU9, A0A0D2SWF0, A0A0D2TE05
